MapMan bin: Solute transport > channels > VIC superfamily > voltage-gated potassium cation channel (AKT/SKOR/GORK)
Species: Coffea canephora
Database: MapMan bin assignment (PLAZA 5.0)
Identifier: 24.3.2.2
Parent bin: Solute transport > channels > VIC superfamily

Genes assigned to this bin (7):
Cc07_g13170, Cc04_g09340, Cc02_g22710, Cc08_g08150, Cc06_g09010, Cc00_g08420, Cc11_g01720
